Pathway: Phenylalanine, tyrosine and tryptophan biosynthesis - Anopheles merus
KEGG pathway amer00400
Organism: Anopheles merus (Eukaryotes > Animals > Insects > Diptera)
The steps and any description are KEGG's general ones. This genome's genes are matched to them by orthology.
Only part of this genome's gene assignments is listed here.
Class: Metabolism > Amino acid metabolism

## Reactions
- Phenylpyruvate <=> L-Phenylalanine. L-Phenylalanine + 2-Oxoglutarate <=> Phenylpyruvate + L-Glutamate (R00694, EC 2.6.1.1, 2.6.1.5). Catalysed by tyrosine aminotransferase: Tat (121599030); aspartate aminotransferase, cytoplasmic: Got1 (121591031); aspartate aminotransferase, mitochondrial: Got2 (121596696).
- 3-(4-Hydroxyphenyl)pyruvate <=> L-Tyrosine. L-Tyrosine + 2-Oxoglutarate <=> 3-(4-Hydroxyphenyl)pyruvate + L-Glutamate (R00734, EC 2.6.1.1, 2.6.1.5). Catalysed by tyrosine aminotransferase: Tat; aspartate aminotransferase, cytoplasmic: Got1; aspartate aminotransferase, mitochondrial: Got2.
- L-Phenylalanine => L-Tyrosine. Tetrahydrobiopterin + L-Phenylalanine + Oxygen <=> Dihydrobiopterin + L-Tyrosine + H2O (R01795, EC 1.14.16.1). Catalysed by phenylalanine-4-hydroxylase: 121593835.
